S-adenosylmethioninamine biosynthesis in Paenibacillus vortex V453

Class: Amine and polyamine biosynthesis. Proteins placed by automatic annotation (unreviewed entries).

Sub-pathway: S-adenosylmethioninamine from S-adenosyl-L-methionine
Step 1 of 1: adenosylmethionine decarboxylase (EC 4.1.1.50). Genes: speD (PVOR_27739, A0A2R9SNA5), speH (PVOR_09670, A0A2R9SYP6)
  S-adenosyl-L-methionine + H(+) = S-adenosyl 3-(methylsulfanyl)propylamine + CO2 [RHEA:15981]
